Pyridoxal 5'-phosphate biosynthesis in Salicibibacter kimchii

Class: Cofactor biosynthesis. Proteins placed by automatic annotation (unreviewed entries).

Member: pyridoxal 5'-phosphate synthase (glutamine hydrolyzing) (EC 4.3.3.6). Genes: pdxS (DT065_11070, A0A345BZX9)
  aldehydo-D-ribose 5-phosphate + D-glyceraldehyde 3-phosphate + L-glutamine = pyridoxal 5'-phosphate + L-glutamate + phosphate + 3 H2O + H(+) [RHEA:31507]
Member: pyridoxal 5'-phosphate synthase (glutamine hydrolyzing) (EC 4.3.3.6); glutaminase (EC 3.5.1.2). Genes: pdxT (DT065_11075, A0A345BZY0)
  aldehydo-D-ribose 5-phosphate + D-glyceraldehyde 3-phosphate + L-glutamine = pyridoxal 5'-phosphate + L-glutamate + phosphate + 3 H2O + H(+) [RHEA:31507]
  L-glutamine + H2O = L-glutamate + NH4(+) [RHEA:15889]
